# Biosynthesis of various plant secondary metabolites - Candidatus Pseudothioglobus singularis
KEGG pathway tsn00999
Organism: Candidatus Pseudothioglobus singularis (Prokaryotes > Bacteria > other Gammaproteobacteria > Pseudothioglobus)
Derived from the reference map by orthology, which does not show that the pathway is active here.
Class: Metabolism > Biosynthesis of other secondary metabolites

## Reactions
* L-Methionine => S-Adenosyl-L-methionine. Orthophosphate + Diphosphate + S-Adenosyl-L-methionine <=> ATP + L-Methionine + H2O (R00177, EC 2.5.1.6). Catalysed by S-adenosylmethionine synthetase: W908_02675.
* 3-Dehydroshikimate => 3,5-Dehydroshikimate. 3-Dehydroshikimate + NADP+ <=> 3,5-Dehydroshikimate + NADPH + H+ (R12885, EC 1.1.1.25). Catalysed by shikimate dehydrogenase: W908_03510.
